MapMan bin: Protein modification > phosphorylation > STE protein kinase superfamily > protein kinase (MAP3K-WNK)
Species: Lolium perenne
Database: MapMan bin assignment (PLAZA 5.0)
Identifier: 18.4.2.4
Parent bin: Protein modification > phosphorylation > STE protein kinase superfamily

Genes assigned to this bin (6):
V3.Lp_chr1_0G736 V3.Lp_chr2_0G19538 V3.Lp_chr2_0G6308 V3.Lp_chr5_0G7348 V3.Lp_chr5_0G8784 V3.Lp_chr6_0G13342
